A KEGG organism pathway
Organism: Sulfurovum mangrovi (Prokaryotes > Bacteria > Campylobacterota > Sulfurovum)
Derived from the reference map by orthology, which does not show that the pathway is active here.

Reactions
L-Tyrosine <=> 3-(4-Hydroxyphenyl)pyruvate. L-Tyrosine + 2-Oxoglutarate <=> 3-(4-Hydroxyphenyl)pyruvate + L-Glutamate (R00734, EC 2.6.1.1, 2.6.1.9). Catalysed by aspartate aminotransferase: LN246_08155; histidinol-phosphate aminotransferase: hisC (LN246_11280).
Prephenate => 3-(4-Hydroxyphenyl)pyruvate. Prephenate + NAD+ <=> 3-(4-Hydroxyphenyl)pyruvate + CO2 + NADH + H+ (R01728, EC 1.3.1.12). Catalysed by prephenate dehydrogenase: LN246_11115.

This pathway is Novobiocin biosynthesis - Sulfurovum mangrovi.
KEGG pathway smab00401
Class: Metabolism > Biosynthesis of other secondary metabolites
